# Arginine biosynthesis - Streptococcus sp. NPS 308
KEGG pathway strn00220
Organism: Streptococcus sp. NPS 308 (Prokaryotes > Bacteria > Bacilli > Streptococcus)
Projected from a reference pathway through KEGG orthologs, so not all of it need apply to this organism.
Class: Metabolism > Amino acid metabolism

Ornithine-ammonia cycle (module M00978, partly present)
1. Ammonia => L-Glutamine. ATP + L-Glutamate + Ammonia <=> ADP + Orthophosphate + L-Glutamine (R00253, EC 6.3.1.2). Catalysed by glutamine synthetase: glnA (SNAG_0390).
2. L-Glutamine => Carbamoyl phosphate. 2 ATP + L-Glutamine + HCO3- + H2O <=> 2 ADP + Orthophosphate + L-Glutamate + Carbamoyl phosphate (R00575, EC 6.3.5.5). Catalysed by carbamoyl-phosphate synthase large subunit: carB (SNAG_1266); carbamoyl-phosphate synthase small subunit: carA (SNAG_1267).
3. Carbamoyl phosphate => L-Citrulline. Carbamoyl phosphate + L-Ornithine <=> Orthophosphate + L-Citrulline (R01398, EC 2.1.3.3). Catalysed by ornithine carbamoyltransferase: arcB (SNAG_1803).
4. L-Citrulline => N-(L-Arginino)succinate. Reaction R01954. No gene is listed for this step.
5. N-(L-Arginino)succinate => L-Arginine. Reaction R01086. No gene is listed for this step.
6. L-Arginine => CO2 + Ammonia. Reaction R13308. No gene is listed for this step.

Further reactions
* Ammonia <=> Carbamoyl phosphate. ATP + Ammonia + HCO3- <=> ADP + Carbamoyl phosphate + H2O (R00150, EC 2.7.2.2). Catalysed by carbamate kinase: arcC1 (SNAG_1804).
* L-Glutamate <=> Ammonia. L-Glutamate + NADP+ + H2O <=> 2-Oxoglutarate + Ammonia + NADPH + H+ (R00248, EC 1.4.1.4). Catalysed by glutamate dehydrogenase (NADP+): gdhA (SNAG_0803).
* L-Arginine <=> L-Citrulline. L-Arginine + H2O <=> L-Citrulline + Ammonia (R00552, EC 3.5.3.6). Catalysed by arginine deiminase: arcA (SNAG_1802).
* L-Glutamine => Ammonia. L-Glutamine + H2O <=> L-Glutamate + Ammonia (R00256, EC 6.3.5.5). Catalysed by carbamoyl-phosphate synthase large subunit: carB; carbamoyl-phosphate synthase small subunit: carA.
* 2-Oxoglutarate => L-Glutamate. L-Alanine + 2-Oxoglutarate <=> Pyruvate + L-Glutamate (R00258, EC 2.6.1.2). Catalysed by alanine-synthesizing transaminase: alaA (SNAG_0303).
